Pathway: IgSF CAM signaling - Thrips palmi (melon thrips)
KEGG pathway tpal04517
Organism: Thrips palmi (melon thrips) (Eukaryotes > Animals > Insects > other Insecta)
Genes are placed on KEGG's reference pathway by orthology. The organism may not use every step.

Interactions and regulation (reference wiring, genes placed by orthology)
* Key: -> activation, -| inhibition, => induced expression, =| repressed expression, --- binding, -+- dissociation, ..> indirect effect, -/- lost interaction, ... state change.
* 117642139 [NRCAM] --- 117642139 [NRCAM]
* 117642139 [NRCAM] -> PlexA; 117645322 [ANK2]
* 117645322 [ANK2] --- beta-Spec/alpha-Spec
* Fak -> Src64B
* Src64B -> Rho1
* 117651217 [NTN1] --- unc-5
* unc-5 -> csw
* Src64B -> unc-5 (phosphorylation)
* Fak -> unc-5 (phosphorylation)
* Pak3 -> Cdc42; RhoL/Mtl/117646446 [RAC1]
* sl -> D-myo-Inositol 1,4,5-trisphosphate
* cno -> Rap1
* PDZ-GEF -> Rap1
* sli --- 117651223 [ROBO2]
* 117651223 [ROBO2] -> 117643073 [SRGAP]; Abl
* 117651223 [ROBO2] -| Akt
* Abl -| arm (phosphorylation)
* 117643073 [SRGAP] -| Cdc42; Rho1
* Magi -> Rap1
* 117643073 [SRGAP] -| the complex of zip + sqh/Mlc-c
* the complex of 117653976 [WASL] + mbt/Pak3 -> 117644089 [ACTB_G1] group (117644089 [ACTB_G1], 117646105 [ACTB_G1], 117646803 [ACTB_G1], 117647125 [ACTB_G1], 117647126 [ACTB_G1])
* cora --- alpha-Spec
* Cdc42 -> IRSp53
* IRSp53 -> 117644089 [ACTB_G1] group (indirect effect)
* Pax -| Arf51F
* Arf51F -> RhoL/Mtl/117646446 [RAC1]
* Lar --- Lar
* Lar -> Liprin-alpha; CASK
* Liprin-alpha -> Grip
* 117646283 [LRRC4C] --- Lar
* sns --- sns; rst
* rst -> 117641511 [TJP1]; dock; the complex of baz + par-6 + aPKC; CASK
* dock -> 117653976 [WASL] (indirect effect)
* 117653976 [WASL] -> Arpc5 group (Arpc5, Arpc4, Arpc1, Arp3, Arp2, Arpc2, 117641969 [ARPC3], 117642007 [ARPC3]) (indirect effect)
* Arpc5 group -> 117644089 [ACTB_G1] group
* 117641511 [TJP1] -> Magi (indirect effect)
* Magi -> 117644089 [ACTB_G1] group
* sns -> 117641511 [TJP1]; dock; the complex of baz + par-6 + aPKC
* rst --- sns; rst
* Rho1 group (Rho1, RhoL, Mtl, 117646446 [RAC1]) -> Fak; Pax; 117645515 [MYLK]/117653473 [MYLK] (indirect effect)
* Rho1 group -> Actn
* Actn --- 117644089 [ACTB_G1] group
* Pkc53E -> 117648068 [P38]; bsk (indirect effect)
* Dok -> vap (indirect effect)
* cno -> Actn; CAP; Vinc; Cdc42
* Actn -> 117644089 [ACTB_G1] group
* Cdc42 -> 117644866 [IQGAP1] (indirect effect)
* Rap1 -> 117644866 [IQGAP1] (indirect effect)
* CAP -> 117644089 [ACTB_G1] group
* Vinc -> 117644089 [ACTB_G1] group
* CASK -> 117644089 [ACTB_G1] group (indirect effect)
* vari -> 117644089 [ACTB_G1] group (indirect effect)
* sl -> Calcium cation (indirect effect)
* cora -> 117644089 [ACTB_G1] group (indirect effect)
* drk -> Pi3K21B/Pi3K92E (indirect effect)
* Pi3K21B/Pi3K92E -> Akt (indirect effect)
* Vav -> sl (indirect effect)
* Pi3K21B/Pi3K92E -> Pdk1 (indirect effect)
* Pdk1 -> Akt (indirect effect)

Genes
* 117645515: caM kinase-like vesicle-associated protein [K00907; EC 2.7.11.18]
* 117653473: calcium/calmodulin-dependent protein kinase type II-like [K00907; EC 2.7.11.18]
* Pi3K92E (117649659): phosphatidylinositol 4,5-bisphosphate 3-kinase catalytic subunit delta isoform [K00922; EC 2.7.1.153]
* sl (117648362): 1-phosphatidylinositol 4,5-bisphosphate phosphodiesterase gamma-1 isoform X1 [K01116; EC 3.1.4.11]
* arm (117644272): catenin beta 1 [K02105]
* Pi3K21B (117651645): phosphatidylinositol 3-kinase regulatory subunit alpha isoform X1 [K02649]
* Pkc53E (117651929): protein kinase C, brain isozyme isoform X1 [K02677; EC 2.7.11.13]
* Traf6 (117647796): TNF receptor-associated factor 6 isoform X1 [K03175; EC 2.3.2.27]
* baz (117646294): partitioning defective 3 homolog [K04237]
* vap (117654100): Ras GTPase-activating protein 1 [K04352]
* Rap1 (117645314): Ras-related protein Rap-1A [K04353]
* Cad96Ca (117641114): tyrosine kinase receptor Cad96Ca [K04362; EC 2.7.10.1]
* drk (117646031): protein enhancer of sevenless 2B [K04364]
* Dsor1 (117645021): dual specificity mitogen-activated protein kinase kinase dSOR1 [K04368; EC 2.7.12.2]
* RhoL (117643276): ras-like GTP-binding protein RhoL [K04392]
* 117646446: ras-related protein Rac1 isoform X1 [K04392]
* Mtl (117654115): ras-related C3 botulinum toxin substrate 1 [K04392]
* Cdc42 (117653318): cdc42 homolog [K04393]
* Pak3 (117651653): serine/threonine-protein kinase PAK 3 [K04409; EC 2.7.11.1]
* bsk (117654111): stress-activated protein kinase JNK isoform X1 [K04440; EC 2.7.11.24]
* 117648068: mitogen-activated protein kinase p38b-like isoform X1 [K04441; EC 2.7.11.24]
* Akt (117640730): RAC serine/threonine-protein kinase [K04456; EC 2.7.11.1]
* Rho1 (117639766): ras-like GTP-binding protein Rho1 isoform X1 [K04513]
* Appl (117654090): amyloid-beta-like protein isoform X1 [K04520]
* shaker (117653932): potassium voltage-gated channel Shaker-related subfamily A member 1 [K04874]
* 117641766: LOW QUALITY PROTEIN: interleukin-1 receptor accessory protein-like [K05170]
* IRSp53 (117649243): uncharacterized protein LOC117649243 [K05627]
* Magi (117644398): atrophin-1 interacting protein 3 (BAI1-associated protein 1) [K05631]
* 117644089: actin-3-like [K05692]
* 117646105: actin-5C [K05692]
* 117646803: actin, muscle-type A2-like [K05692]
* 117647125: actin, muscle-like [K05692]
* 117647126: actin, muscle isoform X1 [K05692]
* Lar (117651146): tyrosine-protein phosphatase Lar [K05695; EC 3.1.3.48]
* Actn (117639770): alpha-actinin, sarcomeric isoform X1 [K05699]
* Vinc (117653229): vinculin isoform X1 [K05700]
* 117641511: tight junction protein 1 [K05701]
* cno (117638898): afadin [K05702]
* Src64B (117650629): tyrosine-protein kinase Src64B [K05704; EC 2.7.10.2]
* mys (117650058): integrin beta-PS isoform X1 [K05719]
* Fak (117650382): focal adhesion kinase 1 isoform X1 [K05725; EC 2.7.10.2]
* 117645316: tyrosine-protein kinase CSK-like [K05728; EC 2.7.10.4]
* Vav (117640856): guanine nucleotide exchange factor VAV [K05730]
* mbt (117653466): serine/threonine-protein kinase PAK mbt isoform X1 [K05734; EC 2.7.11.1]
* Arpc5 (117639824): actin-related protein 2/3 complex subunit 5-B [K05754]
* Arpc4 (117651567): actin-related protein 2/3 complex subunit 4 isoform X1 [K05755]
* 117641969: actin-related protein 2/3 complex subunit 3-like isoform X1 [K05756]
* 117642007: actin-related protein 2/3 complex subunit 3-like [K05756]
* Arpc1 (117640785): actin-related protein 2/3 complex subunit 1A-B [K05757]
* Arpc2 (117650867): probable actin-related protein 2/3 complex subunit 2 [K05758]
* Pax (117651525): paxillin [K05760]
* aPKC (117647431): atypical protein kinase C isoform X1 [K06069; EC 2.7.11.13]
* CAP (117647515): sorbin and SH3 domain containing protein 1 [K06086]
* par-6 (117649396): partitioning defective protein 6 isoform X1 [K06093]
* CASK (117650957): peripheral plasma membrane protein CASK isoform X1 [K06103; EC 2.7.11.1]
* alpha-Spec (117641387): spectrin alpha, non-erythrocytic (fodrin) [K06114]
* beta-Spec (117643754): LOW QUALITY PROTEIN: spectrin beta chain [K06115]
* Pdk1 (117651310): 3-phosphoinositide-dependent protein kinase 1 [K06276; EC 2.7.11.1]
* Fas2 (117639003): fasciclin-2 isoform X1 [K06491]
* Abl (117640016): tyrosine-protein kinase Abl [K06619; EC 2.7.10.2]
* 117651223: roundabout homolog 2-like [K06754]
* 117642139: neuronal cell adhesion molecule [K06756]
* PlexA (117645453): plexin A [K06820]
* sli (117647080): slit 2 [K06839]
* 117651217: netrin-3-like [K06843]
* csw (117653956): tyrosine-protein phosphatase non-receptor type 11 isoform X1 [K07293; EC 3.1.3.48]
* 117641231: tubulin alpha-1 chain [K07374]
* 117641633: tubulin alpha-1C chain-like [K07374]
* 117643524: tubulin alpha-4 chain-like [K07374]
* 117645828: tubulin alpha-2\/alpha-4 chain-like [K07374]
* 117645830: tubulin alpha chain-like [K07374]
* 117645831: tubulin alpha chain-like [K07374]
* 117647410: tubulin alpha-8 chain-like [K07374]
* 117647662: tubulin alpha-1 chain-like [K07374]
* 117647663: tubulin alpha chain, testis-specific-like [K07374]
* 117649212: tubulin alpha-1 chain-like [K07374]
* 117653230: tubulin alpha-3 chain-like [K07374]
* 117640706: tubulin beta chain-like isoform X1 [K07375]
* 117640707: tubulin beta chain-like [K07375]
* 117642508: tubulin beta-4B chain-like [K07375]
* 117646068: tubulin beta-4B chain-like [K07375]
* 117648265: tubulin beta-1 chain isoform X1 [K07375]
* 117652541: tubulin beta chain-like [K07375]
* 117654500: tubulin beta-1 chain-like [K07375]
* 117640508: neuroligin-1-like [K07378]
* 117643929: neuroligin-4, X-linked-like [K07378]
* 117651729: LOW QUALITY PROTEIN: neuroligin-3-like [K07378]
* Nrx-IV (117649865): contactin associated protein-like 2 [K07380]
* unc-5 (117641099): netrin receptor unc-5 [K07521]
* 117646283: netrin-G1 ligand [K07523]
* 117643073: SLIT-ROBO Rho GTPase-activating protein 1-like isoform X1 [K07526]
* Arf51F (117645226): ADP-ribosylation factor 6 [K07941]
* PDZ-GEF (117646896): Rap guanine nucleotide exchange factor 2 [K08018]
* 117645322: ankyrin-3-like isoform X1 [K09255]
* zip (117650018): myosin heavy chain, non-muscle [K10352]
* 117642861: dynein light chain LC8-type [K10418]
* Mlc-c (117646460): myosin-2 essential light chain isoform X1 [K12751]
* sqh (117640009): myosin regulatory light chain sqh [K12757]
* Arr2 (117641934): arrestin-2 [K13805]
* 117644866: ras GTPase-activating-like protein IQGAP1 [K16848]
* Arp2 (117641774): actin-related protein 2 isoform X1 [K17260]
* Arp3 (117653958): actin-related protein 3 [K18584]
* dock (117642126): NCK adaptor protein 2 [K19862]
* mim (117643116): protein MTSS 1 [K20128]
* Dok (117646759): docking protein 2 [K20234]
* Grip (117644345): glutamate receptor-interacting protein 2 [K20251]
* 117653976: neural Wiskott-Aldrich syndrome protein-like isoform X1 [K23612]
* cora (117646162): band 4.1-like protein 1/2/3 [K23961]
* sns (117639706): nephrin [K24496]
* rst (117647314): Kirrel/Neph family protein [K25874]
* Liprin-alpha (117646627): liprin-alpha-1 isoform X1 [K26226]
* vari (117651638): MAGUK p55 subfamily member 6 [K28619]
